A KEGG organism pathway
Organism: Poseidonibacter parvus (Prokaryotes > Bacteria > Campylobacterota > Poseidonibacter)
Genes are placed on KEGG's reference pathway by orthology. The organism may not use every step.

[Reaction sequence 1]
1. 5-(2-Hydroxyethyl)-4-methylthiazole => 4-Methyl-5-(2-phosphooxyethyl)thiazole. ATP + 5-(2-Hydroxyethyl)-4-methylthiazole <=> ADP + 4-Methyl-5-(2-phosphooxyethyl)thiazole (R04448, EC 2.7.1.50). Catalysed by hydroxyethylthiazole kinase: LPB137_06035.
2. New starting compound: 4-Amino-5-hydroxymethyl-2-methylpyrimidine => 4-Amino-2-methyl-5-(phosphooxymethyl)pyrimidine. ATP + 4-Amino-5-hydroxymethyl-2-methylpyrimidine <=> ADP + 4-Amino-2-methyl-5-(phosphooxymethyl)pyrimidine (R03471, EC 2.7.1.49). Catalysed by hydroxymethylpyrimidine/phosphomethylpyrimidine kinase: LPB137_06030.
3. 4-Amino-2-methyl-5-(phosphooxymethyl)pyrimidine => 4-Amino-5-hydroxymethyl-2-methylpyrimidine diphosphate. ATP + 4-Amino-2-methyl-5-(phosphooxymethyl)pyrimidine <=> ADP + 4-Amino-5-hydroxymethyl-2-methylpyrimidine diphosphate (R04509, EC 2.7.4.7). Catalysed by hydroxymethylpyrimidine/phosphomethylpyrimidine kinase: LPB137_06030.
4. 4-Amino-5-hydroxymethyl-2-methylpyrimidine diphosphate + 4-Methyl-5-(2-phosphooxyethyl)thiazole => Thiamin monophosphate. 4-Amino-5-hydroxymethyl-2-methylpyrimidine diphosphate + 4-Methyl-5-(2-phosphooxyethyl)thiazole <=> Diphosphate + Thiamin monophosphate (R03223, EC 2.5.1.3). Catalysed by thiamine-phosphate pyrophosphorylase: LPB137_13845, LPB137_06025.

[Reaction sequence 2 (genes listed for only part of it)]
1. Sulfur-carrier protein => Adenylyl-[sulfur-carrier protein]. Reaction R07459. No gene is listed for this step.
2. Adenylyl-[sulfur-carrier protein] => Thiocarboxy-[sulfur-carrier protein]. [Enzyme]-S-sulfanylcysteine + Adenylyl-[sulfur-carrier protein] + Reduced acceptor <=> AMP + Thiocarboxy-[sulfur-carrier protein] + [Enzyme]-cysteine + Acceptor (R07461, EC 2.8.1.4). Catalysed by tRNA uracil 4-sulfurtransferase: LPB137_06225.
3. New starting compound: Glycine => Iminoglycine. Glycine + Oxygen <=> Iminoglycine + Hydrogen peroxide (R07463, EC 1.4.3.19). Catalysed by glycine oxidase: LPB137_13860.
4. 1-Deoxy-D-xylulose 5-phosphate + Iminoglycine + Thiocarboxy-[sulfur-carrier protein] => 2-[(2R,5Z)-2-Carboxy-4-methylthiazol-5(2H)-ylidene]ethyl phosphate. 1-Deoxy-D-xylulose 5-phosphate + Iminoglycine + Thiocarboxy-[sulfur-carrier protein] <=> 2-[(2R,5Z)-2-Carboxy-4-methylthiazol-5(2H)-ylidene]ethyl phosphate + Sulfur-carrier protein + 2 H2O (R10247, EC 2.8.1.10). Catalysed by thiazole synthase: LPB137_13850.
5. 2-[(2R,5Z)-2-Carboxy-4-methylthiazol-5(2H)-ylidene]ethyl phosphate => 2-(2-Carboxy-4-methylthiazol-5-yl)ethyl phosphate. Reaction R09977. No gene is listed for this step.
6. New starting compound: Aminoimidazole ribotide => 4-Amino-2-methyl-5-(phosphooxymethyl)pyrimidine. Aminoimidazole ribotide + S-Adenosyl-L-methionine <=> 4-Amino-2-methyl-5-(phosphooxymethyl)pyrimidine + 5'-Deoxyadenosine + L-Methionine + Formate + CO (R03472, EC 4.1.99.17). Catalysed by phosphomethylpyrimidine synthase: LPB137_13865.
7. 4-Amino-2-methyl-5-(phosphooxymethyl)pyrimidine => 4-Amino-5-hydroxymethyl-2-methylpyrimidine diphosphate. Reaction R04509 (LPB137_06030), as in step 3 of reaction sequence 1.
8. 4-Amino-5-hydroxymethyl-2-methylpyrimidine diphosphate + 2-(2-Carboxy-4-methylthiazol-5-yl)ethyl phosphate => Thiamin monophosphate. 4-Amino-5-hydroxymethyl-2-methylpyrimidine diphosphate + 2-(2-Carboxy-4-methylthiazol-5-yl)ethyl phosphate <=> Thiamin monophosphate + Diphosphate + CO2 (R10712, EC 2.5.1.3). Catalysed by thiamine-phosphate pyrophosphorylase: LPB137_13845, LPB137_06025.
9. Thiamin monophosphate => Thiamin diphosphate. ATP + Thiamin monophosphate <=> ADP + Thiamin diphosphate (R00617, EC 2.7.4.16). Catalysed by thiamine-monophosphate kinase: LPB137_04460.

[Further reactions]
* Thiamin diphosphate => Thiamin triphosphate. Thiamin diphosphate + ADP <=> Thiamin triphosphate + AMP (R11319, EC 2.7.4.3). Catalysed by adenylate kinase: LPB137_06600, LPB137_04660.
* Thiamine => 4-Amino-5-hydroxymethyl-2-methylpyrimidine + 5-(2-Hydroxyethyl)-4-methylthiazole. Thiamine + H2O <=> 4-Amino-5-hydroxymethyl-2-methylpyrimidine + 5-(2-Hydroxyethyl)-4-methylthiazole + H+ (R02133, EC 3.5.99.2). Catalysed by thiaminase (transcriptional activator TenA): LPB137_06045.
* 4-Amino-5-aminomethyl-2-methylpyrimidine => 4-Amino-5-hydroxymethyl-2-methylpyrimidine. 4-Amino-5-aminomethyl-2-methylpyrimidine + H2O <=> 4-Amino-5-hydroxymethyl-2-methylpyrimidine + Ammonia (R09993, EC 3.5.99.2). Catalysed by thiaminase (transcriptional activator TenA): LPB137_06045.
* D-Glyceraldehyde 3-phosphate + Pyruvate => 1-Deoxy-D-xylulose 5-phosphate. Pyruvate + D-Glyceraldehyde 3-phosphate <=> 1-Deoxy-D-xylulose 5-phosphate + CO2 (R05636, EC 2.2.1.7). Catalysed by 1-deoxy-D-xylulose-5-phosphate synthase: LPB137_01660.
* [Enzyme]-cysteine + L-Cysteine => [Enzyme]-S-sulfanylcysteine. [Enzyme]-cysteine + L-Cysteine <=> [Enzyme]-S-sulfanylcysteine + L-Alanine (R07460, EC 2.8.1.7). Catalysed by cysteine desulfurase: LPB137_04085.

This pathway is Thiamine metabolism - Poseidonibacter parvus.
KEGG pathway alp00730
Class: Metabolism > Metabolism of cofactors and vitamins

[Modules complete in this genome]
* Thiamine salvage pathway, HMP/HET => TMP (M00899)
